Valine, leucine and isoleucine biosynthesis in Aliivibrio sp.
Subsystem of Aliivibrio_sp__A26_bc70__testmultiplegenomes_RAST_fbamodel_SEED_model (TheMEMOLab/SalmonMicrobialGenomeAtlas_SMGA), a genome-scale metabolic model of Aliivibrio sp.. It holds 11 reactions and 11 genes.
The model file names no subsystems; reactions are grouped by the subsystem or pathway that their identifiers have in BiGG, VMH, KEGG or MetaCyc, so a group may be only a fragment of its pathway.

- NADP + 2,3-Dihydroxy-3-methylvalerate <-> NADPH + H+ + (R)-3-Hydroxy-3-methyl-2-oxopentanoate in the cytosol_0. 2 3 Dihydroxy 3 methylpentanoate NADP plus oxidoreductase isomerizing (EC 1.1.1.86), encoded by Aliivibrio_sp._A26_bc70__testmultiplegenomes.RAST.CDS.155.
- Pyruvate + L-Valine <-> L-Alanine + 3-Methyl-2-oxobutanoate in the cytosol_0. L-Valine:pyruvate aminotransferase (EC 2.6.1.66), encoded by Aliivibrio_sp._A26_bc70__testmultiplegenomes.RAST.CDS.96.
- H2O + Acetyl-CoA + 3-Methyl-2-oxobutanoate -> CoA + H+ + 2-Isopropylmalate in the cytosol_0. acetyl CoA 3 methyl 2 oxobutanoate C acetyltransferase thioester hydrolysing carboxymethyl forming (EC 2.3.3.13, 4.1.3.12), encoded by Aliivibrio_sp._A26_bc70__testmultiplegenomes.RAST.CDS.2599.
- 2-Isopropylmalate <-> H2O + 2-Isopropylmaleate in the cytosol_0. 2-Isopropylmalate hydro-lyase (EC 4.2.1.33), encoded by Aliivibrio_sp._A26_bc70__testmultiplegenomes.RAST.CDS.2602 or (Aliivibrio_sp._A26_bc70__testmultiplegenomes.RAST.CDS.2602 and Aliivibrio_sp._A26_bc70__testmultiplegenomes.RAST.CDS.2601) or Aliivibrio_sp._A26_bc70__testmultiplegenomes.RAST.CDS.2601.
- 3-Isopropylmalate <-> H2O + 2-Isopropylmaleate in the cytosol_0. 3-Isopropylmalate hydro-lyase (EC 4.2.1.33), encoded by Aliivibrio_sp._A26_bc70__testmultiplegenomes.RAST.CDS.2602 or (Aliivibrio_sp._A26_bc70__testmultiplegenomes.RAST.CDS.2601 and Aliivibrio_sp._A26_bc70__testmultiplegenomes.RAST.CDS.2602) or Aliivibrio_sp._A26_bc70__testmultiplegenomes.RAST.CDS.2601.
- NAD + 3-Isopropylmalate <-> NADH + H+ + 2-isopropyl-3-oxosuccinate in the cytosol_0. 3-Isopropylmalate:NAD+ oxidoreductase (EC 1.1.1.85), encoded by Aliivibrio_sp._A26_bc70__testmultiplegenomes.RAST.CDS.2600.
- H+ + 2-isopropyl-3-oxosuccinate -> CO2 + 4MOP in the cytosol_0. 2-Oxo-4-methyl-3-carboxypentanoate decarboxylation, encoded by unknown gene.
- 2,3-Dihydroxy-3-methylvalerate -> H2O + 3MOP in the cytosol_0. 2 3 Dihydroxy 3 methylpentanoate hydro lyase (EC 4.2.1.9), encoded by Aliivibrio_sp._A26_bc70__testmultiplegenomes.RAST.CDS.126.
- NADH + CO2 + 2-Oxobutyrate <-> NAD + D-erythro-3-Methylmalate in the cytosol_0. 2R 3S 3 methylmalate NAD plus oxidoreductase (EC 1.1.1.85), encoded by Aliivibrio_sp._A26_bc70__testmultiplegenomes.RAST.CDS.2600.
- NADP + 2,3-Dihydroxy-isovalerate <-> NADPH + H+ + 2-Oxo-3-hydroxyisovalerate in the cytosol_0. 2 3 Dihydroxy 3 methylbutanoate NADP plus oxidoreductase isomerizing (EC 1.1.1.86), encoded by Aliivibrio_sp._A26_bc70__testmultiplegenomes.RAST.CDS.155.
- Pyruvate + H+ + 2-Oxobutyrate -> CO2 + 2-Aceto-2-hydroxybutanoate in the cytosol_0. pyruvate 2 oxobutanoate acetaldehydetransferase decarboxylating (EC 2.2.1.6), encoded by (Aliivibrio_sp._A26_bc70__testmultiplegenomes.RAST.CDS.128 or Aliivibrio_sp._A26_bc70__testmultiplegenomes.RAST.CDS.430) or (Aliivibrio_sp._A26_bc70__testmultiplegenomes.RAST.CDS.127 or Aliivibrio_sp._A26_bc70__testmultiplegenomes.RAST.CDS.431).

Genes: Aliivibrio_sp._A26_bc70__testmultiplegenomes.RAST.CDS.2599, Aliivibrio_sp._A26_bc70__testmultiplegenomes.RAST.CDS.155, Aliivibrio_sp._A26_bc70__testmultiplegenomes.RAST.CDS.96, Aliivibrio_sp._A26_bc70__testmultiplegenomes.RAST.CDS.2602, Aliivibrio_sp._A26_bc70__testmultiplegenomes.RAST.CDS.2601, Aliivibrio_sp._A26_bc70__testmultiplegenomes.RAST.CDS.2600, Aliivibrio_sp._A26_bc70__testmultiplegenomes.RAST.CDS.126, Aliivibrio_sp._A26_bc70__testmultiplegenomes.RAST.CDS.128, Aliivibrio_sp._A26_bc70__testmultiplegenomes.RAST.CDS.430, Aliivibrio_sp._A26_bc70__testmultiplegenomes.RAST.CDS.127, Aliivibrio_sp._A26_bc70__testmultiplegenomes.RAST.CDS.431